Pathway: Glycosaminoglycan degradation - Harmonia axyridis (harlequin ladybird)
KEGG pathway haxr00531
Organism: Harmonia axyridis (harlequin ladybird) (Eukaryotes > Animals > Insects > Coleoptera)
The steps and any description are KEGG's general ones. This genome's genes are matched to them by orthology.
Only part of this genome's gene assignments is listed here.
Class: Metabolism > Glycan biosynthesis and metabolism

## Heparan sulfate degradation (module M00078, partly present)
1) Heparan sulfate <=> (GlcA)2 (GlcN)1 (GlcNAc)1 (LIdoA)1 (S)4. Heparan sulfate + H2O <=> Heparan sulfate + G13034 (R07811, EC 3.2.1.166). Catalysed by heparanase: 123685118.
2) (GlcA)2 (GlcN)1 (GlcNAc)1 (LIdoA)1 (S)4 => (GlcA)2 (GlcN)1 (GlcNAc)1 (LIdoA)1 (S)3. G13034 + H2O <=> G13035 + Sulfate (R07812, EC 3.1.6.13). Catalysed by iduronate 2-sulfatase: 123684733.
3) (GlcA)2 (GlcN)1 (GlcNAc)1 (LIdoA)1 (S)3 => (GlcA)2 (GlcN)1 (GlcNAc)1 (S)3. Reaction R07813.
4) (GlcA)2 (GlcN)1 (GlcNAc)1 (S)3 => (GlcA)2 (GlcN)1 (GlcNAc)1 (S)2. G13036 + H2O <=> G13037 + Sulfate (R07814, EC 3.10.1.1). Catalysed by N-sulfoglucosamine sulfohydrolase: 123683500.
5) (GlcA)2 (GlcN)1 (GlcNAc)1 (S)2 => (GlcA)2 (GlcNAc)2 (S)2. Acetyl-CoA + G13037 <=> CoA + G13038 (R07815, EC 2.3.1.78). Catalysed by heparan-alpha-glucosaminide N-acetyltransferase: 123672827.
6) (GlcA)2 (GlcNAc)2 (S)2 => (GlcA)2 (GlcNAc)1 (S)2. G13038 + H2O <=> G13039 + N-Acetyl-D-glucosamine (R07816, EC 3.2.1.50). Catalysed by alpha-N-acetylglucosaminidase: 123684114.
7) (GlcA)2 (GlcNAc)1 (S)2 => (GlcA)2 (GlcNAc)1 (S)1. Reaction R07817.
8) (GlcA)2 (GlcNAc)1 (S)1 => (GlcA)1 (GlcNAc)1 (S)1. G13040 + H2O <=> G09660 + D-Glucuronate (R07818, EC 3.2.1.31). Catalysed by beta-glucuronidase: 123672738.
9) (GlcA)1 (GlcNAc)1 (S)1 => (GlcA)1 (GlcNAc)1. G09660 + H2O <=> G02632 + Sulfate (R07819, EC 3.1.6.14). Catalysed by N-acetylglucosamine-6-sulfatase: 123676733.

## Dermatan sulfate degradation (module M00076, partly present)
1) Dermatan sulfate => (GalNAc)2 (GlcA)1 (LIdoA)1 (S)3. Reaction R07820.
2) (GalNAc)2 (GlcA)1 (LIdoA)1 (S)3 => (GalNAc)2 (GlcA)1 (LIdoA)1 (S)2. G13041 + H2O <=> G13042 + Sulfate (R07821, EC 3.1.6.13). Catalysed by iduronate 2-sulfatase: 123684733.
3) (GalNAc)2 (GlcA)1 (LIdoA)1 (S)2 => (GalNAc)2 (GlcA)1 (S)2. Reaction R07822.
4) (GalNAc)2 (GlcA)1 (S)2 => (GalNAc)2 (GlcA)1 (S)1. G12336 + H2O <=> G13043 + Sulfate (R07823, EC 3.1.6.12). Catalysed by arylsulfatase B: 123684539.
5) (GalNAc)2 (GlcA)1 (S)1 => DWA-2. G13043 + H2O <=> DWA-2 + N-Acetylgalactosamine (R07824, EC 3.2.1.35). Catalysed by hyaluronoglucosaminidase: 123675713.

## Keratan sulfate degradation (module M00079, partly present)
1) Keratan sulfate => (Gal)2 (GlcNAc)2 (S)3. Reaction R07805.
2) (Gal)2 (GlcNAc)2 (S)3 => (Gal)2 (GlcNAc)2 (S)2. Reaction R07806.
3) (Gal)2 (GlcNAc)2 (S)2 => (Gal)1 (GlcNAc)2 (S)2. Reaction R07807.
4) (Gal)1 (GlcNAc)2 (S)2 => (Gal)1 (GlcNAc)2 (S)1. G13073 + H2O <=> G13074 + Sulfate (R07808, EC 3.1.6.14). Catalysed by N-acetylglucosamine-6-sulfatase: 123676733.
5) (Gal)1 (GlcNAc)2 (S)1 => (Gal)1 (GlcNAc)1 (S)1. G13074 + H2O <=> G01391 + N-Acetyl-D-glucosamine (R07809, EC 3.2.1.52). Catalysed by hexosaminidase: Hexo1 (123671225).
* Alternative to steps 4-5: (Gal)1 (GlcNAc)2 (S)2 => (Gal)1 (GlcNAc)1 (S)1. G13073 + H2O <=> G01391 + N-Acetyl-D-glucosamine 6-sulfate (R07810, EC 3.2.1.52). Catalysed by hexosaminidase: Hexo1.

## Further reactions
* (GalNAc)2 (GlcA)1 (S)2 => DWA-2. G12336 + H2O <=> DWA-2 + N-Acetylgalactosamine 4-sulfate (R07825, EC 3.2.1.35). Catalysed by hyaluronoglucosaminidase: 123675713.
* Hyaluronic acid => (GlcA)2 (GlcNAc)2. Hyaluronic acid + H2O <=> Hyaluronic acid + G00526 (R10905, EC 3.2.1.35). Catalysed by hyaluronoglucosaminidase: 123675713.
* (GlcA)2 (GlcNAc)2 => (GlcA)1 (GlcNAc)2. G00526 + H2O <=> G00711 + D-Glucuronate (R10830, EC 3.2.1.31). Catalysed by beta-glucuronidase: 123672738.
